One subsystem of AGORA2 Desulfovibrio desulfuricans subsp aestuarii DSM 17919 ATCC 29578, a genome-scale metabolic model of Desulfovibrio desulfuricans subsp aestuarii DSM 17919 ATCC 29578, version 2.01: 9 reactions and 13 genes.

1. Formate Dehydrogenase, EC 1.2.1.2
   Formate + NAD+ => CO2 + NADH  (cytosol)
   Genes: (F461_RS0106830 or F461_RS0105120 or F461_RS0105410 or F461_RS0105405) or (F461_RS0108490 or F461_RS0113910) or (F461_RS0105425 or F461_RS0106775)

2. Phosphoglycolate Phosphatase, EC 3.1.3.18
   2-phosphonatoglycolate(3-) + H2O => glycolate + phosphate  (cytosol)
   Genes: F461_RS0116175

3. Glycolate oxidase, EC 1.1.3.15
   glycolate + O2 => glyoxylate + Hydrogen peroxide  (cytosol)
   Genes: F461_RS0105770 and unknown gene

4. Glycolate oxidase, EC 1.1.3.15
   glycolate + Ubiquinone-8 => glyoxylate + Ubiquinol-8  (cytosol)
   Genes: F461_RS0106590 and unknown genes

5. Glycolate oxidase, EC 1.1.3.15
   glycolate + Menaquinone 8 => glyoxylate + Menaquinol 8  (cytosol)
   Genes: unknown gene and F461_RS0106590 and unknown gene

6. Glycolate oxidase, EC 1.1.3.15
   2-Demethylmenaquinone 8 + glycolate => 2-Demethylmenaquinol 8 + glyoxylate  (cytosol)
   Genes: unknown genes and F461_RS0106590

7. L(+)-tartrate dehydratase, EC 4.2.1.32
   L-tartrate => H2O + Oxaloacetate  (cytosol)
   Genes: F461_RS0102705

8. tartronate semialdehyde reductase irreversible
   2-Hydroxy-3-oxopropanoate + H+ + NADH => D-glycerate + NAD+  (cytosol)
   Genes: F461_RS0105815

9. tartronate semialdehyde reductase, NADP, EC 1.1.1.60
   2-Hydroxy-3-oxopropanoate + H+ + NADPH <=> D-glycerate + NADP+  (cytosol)
   Genes: F461_RS0105815

Subsystem: Glyoxylate and dicarboxylate metabolism